Glycerol degradation via glycerol kinase pathway in Thermoanaerobacterium saccharolyticum JW/SL-YS485

Class: Polyol metabolism. Proteins placed by automatic annotation (unreviewed entries).

Sub-pathway: sn-glycerol 3-phosphate from glycerol
Step 1 of 1: glycerol kinase (EC 2.7.1.30). Genes: glpK (Tsac_0494, I3VSM5), glpK (Tsac_1204, I3VUM0)
  glycerol + ATP = sn-glycerol 3-phosphate + ADP + H(+) [RHEA:21644]
